Carbohydrate metabolism > plastidial glycolysis > phosphoglycerate mutase
Lolium perenne, MapMan bin assignment (PLAZA 5.0)

Identifier: 3.12.6
Parent bin: Carbohydrate metabolism > plastidial glycolysis

Genes assigned to this bin (1):
- V3.Lp_chr2_0G3018
